UDP-alpha-D-glucuronate biosynthesis in Labedella populi

Class: Nucleotide-sugar biosynthesis. Proteins placed by automatic annotation (unreviewed entries).

Sub-pathway: UDP-alpha-D-glucuronate from UDP-alpha-D-glucose
Step 1 of 1: UDP-glucose 6-dehydrogenase (EC 1.1.1.22). Genes: ELQ92_04835 (A0A3S4E843)
  UDP-alpha-D-glucose + 2 NAD(+) + H2O = UDP-alpha-D-glucuronate + 2 NADH + 3 H(+) [RHEA:23596]
